# Dars1
Organism: Mus musculus (translated from human by orthology)
Identifier: Q922B2
Protein name: Aspartate--tRNA ligase, cytoplasmic

Regulation collected from pathway and interaction resources:
- Map3k7 (Mitogen-activated protein kinase kinase kinase 7) acts on Dars1 [PhosphoPoint, SPIKE; PMID 14743216, 17145710]
- Ar (Androgen receptor) regulates transcription of Dars1 [HTRIdb; PMID 20610535]
- Foxp3 (Forkhead box protein P3) regulates transcription of Dars1 [HTRIdb; PMID 20554955]
- Binding partners, no direction known: Aimp2 [HINT, HPRD, HuRI, IntAct, SPIKE; PMID 31576228, 9878398, 16189514, 21900206, 25416956, 32296183]; Eef1a1 [HPRD, SPIKE; PMID 7806521, 16189514]; Pik3r1 [DOMINO, SPIKE; PMID 17474147]